A KEGG organism pathway
Organism: Prosthecochloris sp. GSB1 (Prokaryotes > Bacteria > Chlorobiota > Prosthecochloris)
The steps and any description are KEGG's general ones. This genome's genes are matched to them by orthology.

## Reactions
- L-Tyrosine <=> 3-(4-Hydroxyphenyl)pyruvate. L-Tyrosine + 2-Oxoglutarate <=> 3-(4-Hydroxyphenyl)pyruvate + L-Glutamate (R00734, EC 2.6.1.1, 2.6.1.9). Catalysed by aspartate aminotransferase: CHL67_04615; histidinol-phosphate aminotransferase: hisC (CHL67_04530).
- Prephenate => 3-(4-Hydroxyphenyl)pyruvate. Prephenate + NAD+ <=> 3-(4-Hydroxyphenyl)pyruvate + CO2 + NADH + H+ (R01728, EC 1.3.1.12). Catalysed by prephenate dehydrogenase: CHL67_11275.

The pathway described above: Novobiocin biosynthesis - Prosthecochloris sp. GSB1
KEGG pathway pros00401
Class: Metabolism > Biosynthesis of other secondary metabolites
